Dekkera_bruxellensis (Yeast-Species-GEMs, models): Ubiquinone and other terpenoid-quinone biosynthesis
Organism: Brettanomyces bruxellensis
10 reactions and 11 genes.

- 2-hexaprenyl-6-methoxyphenol + oxygen => 2-hexaprenyl-6-methoxy-1,4-benzoquinone + H2O in the mitochondrion. 2-hexaprenyl-6-methoxyphenol monooxygenase (EC 1.14.13.-, 2.1.1.114, 2.1.1.201, 2.1.1.64, 2.7.-.-), encoded by (A0A3F2Y9B6_DEKBR and A0A3F2XZL0_DEKBR and A0A3F2XXW5_DEKBR and A0A3F2Y877_DEKBR and A0A3F2Y8J1_DEKBR and A0A3F2Y7T9_DEKBR and A0A3F2XXN5_DEKBR) or (A0A3F2Y9B6_DEKBR and A0A3F2XZL0_DEKBR and A0A3F2XXW5_DEKBR and A0A3F2Y877_DEKBR and A0A3F2Y8J1_DEKBR and A0A3F2Y7T9_DEKBR and A0A3F2XXN5_DEKBR).
- 2-hexaprenyl-6-methoxy-1,4-benzoquinone + S-adenosyl-L-methionine => 2-hexaprenyl-6-methoxy-3-methyl-1,4-benzoquinone + H+ + S-adenosyl-L-homocysteine in the mitochondrion. 2-hexaprenyl-6-methoxy-1,4-benzoquinone methyltransferase (EC 1.14.13.-, 2.1.1.114, 2.1.1.201, 2.1.1.64, 2.7.-.-), encoded by (A0A3F2Y9B6_DEKBR and A0A3F2XZL0_DEKBR and A0A3F2XXW5_DEKBR and A0A3F2Y877_DEKBR and A0A3F2Y8J1_DEKBR and A0A3F2Y7T9_DEKBR and A0A3F2XXN5_DEKBR) or (A0A3F2Y9B6_DEKBR and A0A3F2XZL0_DEKBR and A0A3F2XXW5_DEKBR and A0A3F2Y877_DEKBR and A0A3F2Y8J1_DEKBR and A0A3F2Y7T9_DEKBR and A0A3F2XXN5_DEKBR).
- 2-hexaprenyl-6-methoxy-3-methyl-1,4-benzoquinone + H+ + NADH + oxygen => 2-hexaprenyl-5-hydroxy-6-methoxy-3-methyl-1,4-benzoquinone + H2O + NAD in the mitochondrion. quinone oxidoreductase (EC 1.14.13.-, 2.1.1.114, 2.1.1.201, 2.1.1.64, 2.7.-.-), encoded by (A0A3F2Y9B6_DEKBR and A0A3F2XZL0_DEKBR and A0A3F2XXW5_DEKBR and A0A3F2Y877_DEKBR and A0A3F2Y8J1_DEKBR and A0A3F2Y7T9_DEKBR and A0A3F2XXN5_DEKBR) or (A0A3F2Y9B6_DEKBR and A0A3F2XZL0_DEKBR and A0A3F2XXW5_DEKBR and A0A3F2Y877_DEKBR and A0A3F2Y8J1_DEKBR and A0A3F2Y7T9_DEKBR and A0A3F2XXN5_DEKBR).
- 2-hexaprenyl-5-hydroxy-6-methoxy-3-methyl-1,4-benzoquinone + H+ + S-adenosyl-L-methionine => S-adenosyl-L-homocysteine + ubiquinol-6 in the mitochondrion. hexaprenyldihydroxybenzoate methyltransferase (EC 1.14.13.-, 2.1.1.114, 2.1.1.201, 2.1.1.64, 2.7.-.-), encoded by (A0A3F2Y9B6_DEKBR and A0A3F2XZL0_DEKBR and A0A3F2XXW5_DEKBR and A0A3F2Y877_DEKBR and A0A3F2Y8J1_DEKBR and A0A3F2Y7T9_DEKBR and A0A3F2XXN5_DEKBR) or (A0A3F2Y9B6_DEKBR and A0A3F2XZL0_DEKBR and A0A3F2XXW5_DEKBR and A0A3F2Y877_DEKBR and A0A3F2Y8J1_DEKBR and A0A3F2Y7T9_DEKBR and A0A3F2XXN5_DEKBR).
- 4-hydroxybenzoate + hexaprenyl diphosphate => 3-hexaprenyl-4-hydroxybenzoic acid + diphosphate in the mitochondrion. hydroxybenzoate octaprenyltransferase (EC 2.5.1.39), encoded by A0A3F2Y5S9_DEKBR.
- 3-hexaprenyl-4,5-dihydroxybenzoic acid + S-adenosyl-L-methionine => 3-hexaprenyl-4-hydroxy-5-methoxybenzoic acid + H+ + S-adenosyl-L-homocysteine in the mitochondrion. S-adenosyl-L-methionine:3-hexaprenyl-4,5-dihydroxylate O-methyltransferase (EC 1.14.13.-, 2.1.1.114, 2.1.1.201, 2.1.1.64, 2.7.-.-), encoded by (A0A3F2Y9B6_DEKBR and A0A3F2XZL0_DEKBR and A0A3F2XXW5_DEKBR and A0A3F2Y877_DEKBR and A0A3F2Y8J1_DEKBR and A0A3F2Y7T9_DEKBR and A0A3F2XXN5_DEKBR) or (A0A3F2Y9B6_DEKBR and A0A3F2XZL0_DEKBR and A0A3F2XXW5_DEKBR and A0A3F2Y877_DEKBR and A0A3F2Y8J1_DEKBR and A0A3F2Y7T9_DEKBR and A0A3F2XXN5_DEKBR).
- 2-oxoadipic acid + L-glutamate <=> 2-oxoglutarate + L-2-aminoadipate in the cytoplasm. 2-aminoadipate transaminase (EC 2.6.1.39, 2.6.1.57, 2.6.1.7), encoded by A0A3F2Y4N4_DEKBR or Dekkera_bruxellensis@Seq_4663 or A0A3F2YAC1_DEKBR.
- 2-oxoglutarate + L-phenylalanine <=> keto-phenylpyruvate + L-glutamate in the cytoplasm. phenylalanine transaminase (EC 2.6.1.39, 2.6.1.57), encoded by Dekkera_bruxellensis@Seq_4663.
- 3-(4-hydroxyphenyl)pyruvate + L-glutamate <=> 2-oxoglutarate + L-tyrosine in the cytoplasm. tyrosine transaminase (EC 2.6.1.39, 2.6.1.57), encoded by Dekkera_bruxellensis@Seq_4663.
- 2-oxoglutarate + L-tryptophan => indole-3-pyruvate + L-glutamate in the cytoplasm. tryptophan transaminase (EC 2.6.1.39, 2.6.1.57), encoded by Dekkera_bruxellensis@Seq_4663.

Genes: A0A3F2Y4N4_DEKBR, Dekkera_bruxellensis@Seq_4663, A0A3F2YAC1_DEKBR, A0A3F2Y9B6_DEKBR, A0A3F2XZL0_DEKBR, A0A3F2XXW5_DEKBR, A0A3F2Y877_DEKBR, A0A3F2Y8J1_DEKBR, A0A3F2Y7T9_DEKBR, A0A3F2XXN5_DEKBR, A0A3F2Y5S9_DEKBR